N(7)-methylguanine-tRNA biosynthesis in Oesophagostomum dentatum

Class: tRNA modification. Proteins placed by automatic annotation (unreviewed entries).

Other members. Genes: OESDEN_19745 (A0A0B1SAN3)
